MapMan bin: Phytohormone action > brassinosteroid > perception and signal transduction > scaffold protein (TTL)
Species: Aquilegia oxysepala
Database: MapMan bin assignment (PLAZA 5.0)
Identifier: 11.3.2.5
Parent bin: Phytohormone action > brassinosteroid > perception and signal transduction

Genes assigned to this bin (2):
- Aqoxy1G02079
- Aqoxy4G00373
